# Toluene degradation - Acidianus manzaensis
KEGG pathway aman00623
Organism: Acidianus manzaensis (Prokaryotes > Archaea > Thermoproteota > Acidianus)
Derived from the reference map by orthology, which does not show that the pathway is active here.
Class: Metabolism > Xenobiotics biodegradation and metabolism

Reactions:
  Toluene => Benzyl alcohol. Benzyl alcohol + 2 Oxidized ferredoxin + H2O <=> Toluene + Oxygen + 2 Reduced ferredoxin + 2 H+ (R02550, EC 1.14.13.-). Catalysed by toluene monooxygenase system protein A: B6F84_00770, B6F84_00810; toluene monooxygenase system ferredoxin subunit: B6F84_00800; toluene monooxygenase system protein D: B6F84_00795; toluene monooxygenase system protein E: B6F84_00790.
  Toluene => 3-Cresol. Toluene + Oxygen + NADPH + H+ <=> 3-Cresol + NADP+ + H2O (R03562, EC 1.14.13.-). Catalysed by toluene monooxygenase system protein A: B6F84_00770, B6F84_00810; toluene monooxygenase system ferredoxin subunit: B6F84_00800; toluene monooxygenase system protein D: B6F84_00795; toluene monooxygenase system protein E: B6F84_00790.
  Toluene => 4-Cresol. Toluene + NADH + H+ + Oxygen <=> 4-Cresol + NAD+ + H2O (R05666, EC 1.14.13.236). Catalysed by toluene monooxygenase system protein A: B6F84_00770, B6F84_00810; toluene monooxygenase system ferredoxin subunit: B6F84_00800; toluene monooxygenase system protein D: B6F84_00795; toluene monooxygenase system protein E: B6F84_00790.
  3-Chloro-2-methyldienelactone => 3-Chloro-2-methylmaleylacetate. 3-Chloro-2-methyldienelactone + H2O <=> 3-Chloro-2-methylmaleylacetate (R09220, EC 3.1.1.45). Catalysed by carboxymethylenebutenolidase: B6F84_05640.
  2-Chloro-5-methyl-cis-dienelactone => 2-Chloro-5-methylmaleylacetate. 2-Chloro-5-methyl-cis-dienelactone + H2O <=> 2-Chloro-5-methylmaleylacetate (R09222, EC 3.1.1.45). Catalysed by carboxymethylenebutenolidase: B6F84_05640.
  2-Chloro-5-methylmaleylacetate => 5-Methylmaleylacetate. 2-Chloro-5-methylmaleylacetate + NADH + H+ <=> 5-Methylmaleylacetate + NAD+ + Hydrochloric acid (R09223, EC 1.3.1.32). Catalysed by maleylacetate reductase: B6F84_05205.
  5-Methylmaleylacetate => 2-Methyl-3-oxoadipate. 5-Methylmaleylacetate + NADH + H+ <=> 2-Methyl-3-oxoadipate + NAD+ (R09224, EC 1.3.1.32). Catalysed by maleylacetate reductase: B6F84_05205.
